FMN biosynthesis in Gluconacetobacter johannae

Class: Cofactor biosynthesis. Proteins placed by automatic annotation (unreviewed entries).

Sub-pathway: FMN from riboflavin (ATP route)
Step 1 of 1: riboflavin kinase (EC 2.7.1.26); FAD synthase (EC 2.7.7.2). Genes: HLH21_06290 (A0A7W4J6D4)
  riboflavin + ATP = FMN + ADP + H(+) [RHEA:14357]
  FMN + ATP + H(+) = FAD + diphosphate [RHEA:17237]
